Organism: Pseudomonas orientalis. Proteins placed by automatic annotation (unreviewed entries).

Sub-pathway: L-glutamate and succinate from L-arginine
Step 2 of 5: N-succinylarginine dihydrolase (EC 3.5.3.23). Genes: astB (SAMN04490197_2289, A0A1H2FA45)
  N(2)-succinyl-L-arginine + 2 H2O + 2 H(+) = N(2)-succinyl-L-ornithine + 2 NH4(+) + CO2 [RHEA:19533]
Step 4 of 5: succinylglutamate-semialdehyde dehydrogenase (EC 1.2.1.71). Genes: astD (SAMN04490197_2291, A0A1H2FA56)
  N-succinyl-L-glutamate 5-semialdehyde + NAD(+) + H2O = N-succinyl-L-glutamate + NADH + 2 H(+) [RHEA:10812]
Step 5 of 5: succinylglutamate desuccinylase (EC 3.5.1.96). Genes: astE (SAMN04490197_2287, A0A1H2F9X0)
  N-succinyl-L-glutamate + H2O = L-glutamate + succinate [RHEA:15169]

Pathway: L-arginine degradation via AST pathway (amino-acid degradation) in Pseudomonas orientalis.
